A KEGG organism pathway
Organism: Amyelois transitella (navel orangeworm) (Eukaryotes > Animals > Insects > Lepidoptera)
The steps and any description are KEGG's general ones. This genome's genes are matched to them by orthology.
Only part of this genome's gene assignments is listed here.

Reaction sequence 1 (genes listed for only part of it)
(1) Palmitoyl-CoA => trans-Hexadec-2-enoyl-CoA. Palmitoyl-CoA + FAD <=> trans-Hexadec-2-enoyl-CoA + FADH2 (R01279, EC 1.3.8.7, 1.3.8.9). Catalysed by acyl-CoA dehydrogenase: Mcad (106133967); very long chain acyl-CoA dehydrogenase: Acadvl (106133378).
(2) trans-Hexadec-2-enoyl-CoA <=> (S)-3-Hydroxyhexadecanoyl-CoA. (S)-3-Hydroxyhexadecanoyl-CoA <=> trans-Hexadec-2-enoyl-CoA + H2O (R04738, EC 4.2.1.17). Catalysed by enoyl-CoA hydratase: Echs1 (106142489); enoyl-CoA hydratase / long-chain 3-hydroxyacyl-CoA dehydrogenase: Mtpalpha (106133640).
(3) (S)-3-Hydroxyhexadecanoyl-CoA <=> 3-Oxopalmitoyl-CoA. (S)-3-Hydroxyhexadecanoyl-CoA + NAD+ <=> 3-Oxopalmitoyl-CoA + NADH + H+ (R04737, EC 1.1.1.211). Catalysed by enoyl-CoA hydratase / long-chain 3-hydroxyacyl-CoA dehydrogenase: Mtpalpha.
(4) 3-Oxopalmitoyl-CoA <=> Tetradecanoyl-CoA + Acetyl-CoA. Tetradecanoyl-CoA + Acetyl-CoA <=> CoA + 3-Oxopalmitoyl-CoA (R03991, EC 2.3.1.16). Catalysed by acetyl-CoA acyltransferase: Mtpbeta (106135778).
(5) Tetradecanoyl-CoA => trans-Tetradec-2-enoyl-CoA. Tetradecanoyl-CoA + FAD <=> trans-Tetradec-2-enoyl-CoA + FADH2 (R03990, EC 1.3.8.7, 1.3.8.9). Catalysed by acyl-CoA dehydrogenase: Mcad; very long chain acyl-CoA dehydrogenase: Acadvl.
(6) trans-Tetradec-2-enoyl-CoA <=> (S)-3-Hydroxytetradecanoyl-CoA. (S)-3-Hydroxytetradecanoyl-CoA <=> trans-Tetradec-2-enoyl-CoA + H2O (R04740, EC 4.2.1.17). Catalysed by enoyl-CoA hydratase: Echs1; enoyl-CoA hydratase / long-chain 3-hydroxyacyl-CoA dehydrogenase: Mtpalpha.
(7) (S)-3-Hydroxytetradecanoyl-CoA <=> 3-Oxotetradecanoyl-CoA. (S)-3-Hydroxytetradecanoyl-CoA + NAD+ <=> 3-Oxotetradecanoyl-CoA + NADH (R04739, EC 1.1.1.211). Catalysed by enoyl-CoA hydratase / long-chain 3-hydroxyacyl-CoA dehydrogenase: Mtpalpha.
(8) 3-Oxotetradecanoyl-CoA <=> Lauroyl-CoA + Acetyl-CoA. Lauroyl-CoA + Acetyl-CoA <=> CoA + 3-Oxotetradecanoyl-CoA (R03858, EC 2.3.1.16). Catalysed by acetyl-CoA acyltransferase: Mtpbeta.
(9) Lauroyl-CoA => 2-trans-Dodecenoyl-CoA. Lauroyl-CoA + FAD <=> 2-trans-Dodecenoyl-CoA + FADH2 (R03857, EC 1.3.8.7). Catalysed by acyl-CoA dehydrogenase: Mcad.
(10) 2-trans-Dodecenoyl-CoA <=> (S)-3-Hydroxydodecanoyl-CoA. (S)-3-Hydroxydodecanoyl-CoA <=> 2-trans-Dodecenoyl-CoA + H2O (R04170, EC 4.2.1.17). Catalysed by enoyl-CoA hydratase: Echs1; enoyl-CoA hydratase / long-chain 3-hydroxyacyl-CoA dehydrogenase: Mtpalpha.
(11) (S)-3-Hydroxydodecanoyl-CoA <=> 3-Oxododecanoyl-CoA. (S)-3-Hydroxydodecanoyl-CoA + NAD+ <=> 3-Oxododecanoyl-CoA + NADH + H+ (R04741, EC 1.1.1.211). Catalysed by enoyl-CoA hydratase / long-chain 3-hydroxyacyl-CoA dehydrogenase: Mtpalpha.
(12) 3-Oxododecanoyl-CoA <=> Decanoyl-CoA + Acetyl-CoA. Decanoyl-CoA + Acetyl-CoA <=> CoA + 3-Oxododecanoyl-CoA (R04742, EC 2.3.1.16). Catalysed by acetyl-CoA acyltransferase: Mtpbeta.
(13) Decanoyl-CoA => trans-Dec-2-enoyl-CoA. Decanoyl-CoA + FAD <=> trans-Dec-2-enoyl-CoA + FADH2 (R04754, EC 1.3.8.7). Catalysed by acyl-CoA dehydrogenase: Mcad.
(14) trans-Dec-2-enoyl-CoA <=> (S)-Hydroxydecanoyl-CoA. (S)-Hydroxydecanoyl-CoA <=> trans-Dec-2-enoyl-CoA + H2O (R04744, EC 4.2.1.17). Catalysed by enoyl-CoA hydratase: Echs1; enoyl-CoA hydratase / long-chain 3-hydroxyacyl-CoA dehydrogenase: Mtpalpha.
(15) (S)-Hydroxydecanoyl-CoA <=> 3-Oxodecanoyl-CoA. (S)-Hydroxydecanoyl-CoA + NAD+ <=> 3-Oxodecanoyl-CoA + NADH + H+ (R04743, EC 1.1.1.211). Catalysed by enoyl-CoA hydratase / long-chain 3-hydroxyacyl-CoA dehydrogenase: Mtpalpha.
(16) 3-Oxodecanoyl-CoA <=> Octanoyl-CoA + Acetyl-CoA. Octanoyl-CoA + Acetyl-CoA <=> CoA + 3-Oxodecanoyl-CoA (R03778, EC 2.3.1.16). Catalysed by acetyl-CoA acyltransferase: Mtpbeta.
(17) Octanoyl-CoA => trans-Oct-2-enoyl-CoA. Octanoyl-CoA + FAD <=> trans-Oct-2-enoyl-CoA + FADH2 (R03777, EC 1.3.8.7). Catalysed by acyl-CoA dehydrogenase: Mcad.
(18) trans-Oct-2-enoyl-CoA <=> (S)-3-Hydroxyoctanoyl-CoA. (S)-3-Hydroxyoctanoyl-CoA <=> trans-Oct-2-enoyl-CoA + H2O (R04746, EC 4.2.1.17). Catalysed by enoyl-CoA hydratase: Echs1; enoyl-CoA hydratase / long-chain 3-hydroxyacyl-CoA dehydrogenase: Mtpalpha.
(19) (S)-3-Hydroxyoctanoyl-CoA <=> 3-Oxooctanoyl-CoA. (S)-3-Hydroxyoctanoyl-CoA + NAD+ <=> 3-Oxooctanoyl-CoA + NADH + H+ (R04745, EC 1.1.1.211). Catalysed by enoyl-CoA hydratase / long-chain 3-hydroxyacyl-CoA dehydrogenase: Mtpalpha.
(20) 3-Oxooctanoyl-CoA <=> Hexanoyl-CoA + Acetyl-CoA. Hexanoyl-CoA + Acetyl-CoA <=> CoA + 3-Oxooctanoyl-CoA (R04747, EC 2.3.1.16). Catalysed by acetyl-CoA acyltransferase: Mtpbeta.
(21) Hexanoyl-CoA => trans-Hex-2-enoyl-CoA. Hexanoyl-CoA + FAD <=> trans-Hex-2-enoyl-CoA + FADH2 (R04751, EC 1.3.8.1, 1.3.8.5, 1.3.8.7). Catalysed by butyryl-CoA dehydrogenase: Arc42 (106137098); acyl-CoA dehydrogenase: Mcad; short-chain 2-methylacyl-CoA dehydrogenase: Acade (106136094).
(22) trans-Hex-2-enoyl-CoA <=> (S)-Hydroxyhexanoyl-CoA. (S)-Hydroxyhexanoyl-CoA <=> trans-Hex-2-enoyl-CoA + H2O (R04749, EC 4.2.1.17). Catalysed by enoyl-CoA hydratase: Echs1; enoyl-CoA hydratase / long-chain 3-hydroxyacyl-CoA dehydrogenase: Mtpalpha.
(23) (S)-Hydroxyhexanoyl-CoA <=> 3-Oxohexanoyl-CoA. (S)-Hydroxyhexanoyl-CoA + NAD+ <=> 3-Oxohexanoyl-CoA + NADH + H+ (R04748, EC 1.1.1.211). Catalysed by enoyl-CoA hydratase / long-chain 3-hydroxyacyl-CoA dehydrogenase: Mtpalpha.
(24) 3-Oxohexanoyl-CoA <=> Butanoyl-CoA + Acetyl-CoA. Acetyl-CoA + Butanoyl-CoA <=> CoA + 3-Oxohexanoyl-CoA (R01177, EC 2.3.1.16, 2.3.1.9). Catalysed by acetyl-CoA C-acetyltransferase: Acat1 (106136112); acetyl-CoA acyltransferase: Mtpbeta.
(25) Butanoyl-CoA => Crotonoyl-CoA. Butanoyl-CoA + FAD <=> FADH2 + Crotonoyl-CoA (R01175, EC 1.3.8.1, 1.3.8.7). Catalysed by butyryl-CoA dehydrogenase: Arc42; acyl-CoA dehydrogenase: Mcad; short-chain 2-methylacyl-CoA dehydrogenase: Acade.
(26) Crotonoyl-CoA <=> (S)-3-Hydroxybutanoyl-CoA. (S)-3-Hydroxybutanoyl-CoA <=> Crotonoyl-CoA + H2O (R03026, EC 4.2.1.17). Catalysed by enoyl-CoA hydratase: Echs1; enoyl-CoA hydratase / long-chain 3-hydroxyacyl-CoA dehydrogenase: Mtpalpha.
(27) (S)-3-Hydroxybutanoyl-CoA <=> Acetoacetyl-CoA. Reaction R01975.
(28) Acetoacetyl-CoA <=> Acetyl-CoA. 2 Acetyl-CoA <=> CoA + Acetoacetyl-CoA (R00238, EC 2.3.1.16, 2.3.1.9). Catalysed by acetyl-CoA C-acetyltransferase: Acat1; acetyl-CoA acyltransferase: Mtpbeta.

Further reactions
Hexadecanoic acid <=> Palmitoyl-CoA. ATP + Hexadecanoic acid + CoA <=> AMP + Palmitoyl-CoA + Diphosphate (R01280, EC 6.2.1.3). Catalysed by long-chain-fatty-acid---CoA ligase: bgm (106135469).
L-Palmitoylcarnitine => Palmitoyl-CoA. Palmitoyl-CoA + L-Carnitine <=> CoA + L-Palmitoylcarnitine (R01923, EC 2.3.1.21). Catalysed by carnitine O-palmitoyltransferase 1, liver isoform: whd (106130598); carnitine O-palmitoyltransferase 2: CPT2 (106129192).
Glutaryl-CoA => Crotonoyl-CoA. Glutaryl-CoA + FAD <=> FADH2 + Crotonoyl-CoA + CO2 (R02487, EC 1.3.8.6). Catalysed by glutaryl-CoA dehydrogenase: 106132138.
cis,cis-3,6-Dodecadienoyl-CoA <=> trans,cis-Lauro-2,6-dienoyl-CoA (R04756, EC 5.3.3.8). Catalysed by Delta3-Delta2-enoyl-CoA isomerase: Dci (106135072).
Primary alcohol <=> Aldehyde. Primary alcohol + NAD+ <=> Aldehyde + NADH + H+ (R00623, EC 1.1.1.1). Catalysed by S-(hydroxymethyl)glutathione dehydrogenase / alcohol dehydrogenase: Fdh (106140002).
Aldehyde <=> Fatty acid. Aldehyde + NAD+ + H2O <=> Fatty acid + NADH + H+ (R00631, EC 1.2.1.3). Catalysed by aldehyde dehydrogenase family 7 member A1: Aldh7A1 (106138956).

Name of this pathway: Fatty acid degradation - Amyelois transitella (navel orangeworm)
KEGG pathway atra00071
Class: Metabolism > Lipid metabolism

Modules complete in this genome
beta-Oxidation, acyl-CoA synthesis (M00086)
beta-Oxidation (M00087)
